Organism: Blastopirellula marina. Proteins placed by automatic annotation (unreviewed entries).

Sub-pathway: protein N(6)-(lipoyl)lysine from octanoyl-[acyl-carrier-protein]
Step 1 of 2: lipoyl(octanoyl) transferase (EC 2.3.1.181). Genes: C5Y98_14370 (A0A2S8FSI6), C5Y83_03495 (A0A2S8G5U5)
  octanoyl-[ACP] + L-lysyl-[protein] = N(6)-octanoyl-L-lysyl-[protein] + holo-[ACP] + H(+) [RHEA:17665]
Step 2 of 2: lipoyl synthase (EC 2.8.1.8). Genes: lipA (C5Y96_16685, A0A2S8F7G2), lipA (C5Y98_17030, A0A2S8FPU7), lipA (C5Y98_14375, A0A2S8FTH7), lipA (C5Y83_03500, A0A2S8G663), lipA (C5Y93_19045, A0A2S8GJG4), lipA (C5Y93_00625, A0A2S8GV59)
  [[Fe-S] cluster scaffold protein carrying a second [4Fe-4S](2+) cluster] + N(6)-octanoyl-L-lysyl-[protein] + 2 oxidized [2Fe-2S]-[ferredoxin] + 2 S-adenosyl-L-methionine + 4 H(+) = [[Fe-S] cluster scaffold protein] + N(6)-[(R)-dihydrolipoyl]-L-lysyl-[protein] + 4 Fe(3+) + 2 hydrogen sulfide + 2 5'-deoxyadenosine + 2 L-methionine + 2 reduced [2Fe-2S]-[ferredoxin] [RHEA:16585]

Not placed at a step:
Other members. Genes: C5Y96_16690 (A0A2S8F785), C5Y93_00620 (A0A2S8GU26)

Pathway: protein lipoylation via endogenous pathway (protein modification) in Blastopirellula marina.
